Dimethylallyl diphosphate biosynthesis in Cronobacter turicensis z3032

Class: Isoprenoid biosynthesis. Proteins placed by automatic annotation (unreviewed entries).

Sub-pathway: dimethylallyl diphosphate from (2E)-4-hydroxy-3-methylbutenyl diphosphate
Step 1 of 1: 4-hydroxy-3-methylbut-2-enyl diphosphate reductase (EC 1.17.7.4). Genes: ispH (Ctu_06550, C9XVH9)
  dimethylallyl diphosphate + 2 oxidized [2Fe-2S]-[ferredoxin] + H2O = (2E)-4-hydroxy-3-methylbut-2-enyl diphosphate + 2 reduced [2Fe-2S]-[ferredoxin] + 2 H(+) [RHEA:24825]
  isopentenyl diphosphate + 2 oxidized [2Fe-2S]-[ferredoxin] + H2O = (2E)-4-hydroxy-3-methylbut-2-enyl diphosphate + 2 reduced [2Fe-2S]-[ferredoxin] + 2 H(+) [RHEA:24488]
